Organism: Carica papaya
Source: MapMan bin assignment (PLAZA 5.0)

Component (2):
Cpa.g.sc50.56, Cpa.g.sc50.54

Component (1):
Cpa.g.sc9.220

MapMan bin: DNA damage response > mismatch repair (MMR) > MLH1-PMS1 heterodimer
Identifier: 14.7.2
Parent bin: DNA damage response > mismatch repair (MMR)
Child terms with annotated genes: DNA damage response > mismatch repair (MMR) > MLH1-PMS1 heterodimer > component MLH1 (2); DNA damage response > mismatch repair (MMR) > MLH1-PMS1 heterodimer > component PMS1 (1)
